# Protein processing in endoplasmic reticulum - Gigantopelta aegis (peltospirid snail)
KEGG pathway gae04141
Organism: Gigantopelta aegis (peltospirid snail) (Eukaryotes > Animals > other Protostomes > Mollusks)
Derived from the reference map by orthology, which does not show that the pathway is active here.
Class: Genetic Information Processing > Folding, sorting and degradation

The endoplasmic reticulum (ER) is a subcellular organelle where proteins are folded with the help of lumenal chaperones. Newly synthesized peptides enter the ER via the sec61 pore and are glycosylated. Correctly folded proteins are packaged into transport vesicles that shuttle them to the Golgi complex. Misfolded proteins are retained within the ER lumen in complex with molecular chaperones. Proteins that are terminally misfolded bind to BiP and are directed toward degradation through the proteasome in a process called ER-associated degradation (ERAD). Accumulation of misfolded proteins in the ER causes ER stress and activates a signaling pathway called the unfolded protein response (UPR). In certain severe situations, however, the protective mechanisms activated by the UPR are not sufficient to restore normal ER function and cells die by apoptosis.

## Interactions and regulation (reference wiring, genes placed by orthology)
- 121367937 [SEC13]/121378785 [SEC31] binds 121371441 [SEC23]/121378777 [SEC24]/121380020 [SEC24] and 121380009 [SAR1].
- 121375038 [PREB] activates 121380009 [SAR1].
- 121371293 [ERO1LB]/121391433 [ERO1LB] activates 121379342 [PDIA1] group (121379342 [PDIA1], 121380664 [PDIA4], 121367204 [PDIA6], 121376907 [PDIA6], 121389345 [PDIA6], 121390900 [PDIA6], 121377917 [TXNDC5]).
- 121369060 [BCAP31] binds the complex of 121388802 [SSR1] group (121388802 [SSR1], 121383521 [SSR2], 121390729 [SSR3], 121367481 [SSR4]) + 121369080 [SEC61A]/121387090 [SEC61B].
- 121371032 [SVIP] inhibits 121371049 [UBXN1_4] group (121371049 [UBXN1_4], 121385023 [UBXN1_4], 121369250 [UBXN6], 121380904 [NSFL1C]) and 121378247 [NPLOC4].
- 121371032 [SVIP] binds 121373930 [VCP].
- 121371049 [UBXN1_4] group binds 121373930 [VCP].
- 121378247 [NPLOC4] binds 121373930 [VCP] and 121368282 [UFD1].
- 121384543 [EIF2AK3] activates 121375196 [EIF2S1] by phosphorylation.
- 121375196 [EIF2S1] activates 121378299 [ATF4].
- 121381146 [WFS1] inhibits 121382590 [ATF6B].
- 121378759 [ERN1] activates 121384699 [TRAF2] and 121367524 [XBP1].
- 121384699 [TRAF2] activates 121370825 [MAP3K5].
- 121370825 [MAP3K5] activates 121383132 [MAP2K7].
- 121383132 [MAP2K7] activates 121379983 [JNK].
- 121380597 [BAX]/121386736 [BAX]/121372114 [BAK] activates 121381496 [CAPN1] group (121381496 [CAPN1], 121379756 [CAPN2], 121386152 [CAPN2], 121386313 [CAPN2]).

## Genes
- 121366151: LOW QUALITY PROTEIN: mannosyl-oligosaccharide 1,2-alpha-mannosidase IA-like [K01230; EC 3.2.1.113]
- 121366221: DnaJ homolog subfamily B member 1 [K09507]
- 121366616: LOW QUALITY PROTEIN: endoplasmic reticulum mannosyl-oligosaccharide 1,2-alpha-mannosidase-like [K23741; EC 3.2.1.209]
- 121367204: LOW QUALITY PROTEIN: protein disulfide-isomerase A6-like [K09584; EC 5.3.4.1]
- 121367481: translocon-associated protein subunit delta-like [K04571]
- 121367524: LOW QUALITY PROTEIN: uncharacterized protein LOC121367524 [K09027]
- 121367601: dolichyl-diphosphooligosaccharide---protein glycosyltransferase subunit 1 (ribophorin I) [K12666]
- 121367738: DnaJ homolog subfamily C member 3 [K09523]
- 121367808: ubiquitin-conjugating enzyme E2 G1-like isoform X1 [K10575; EC 2.3.2.23]
- 121367937: protein SEC13 homolog [K14004]
- 121368090: ubiquitin thioesterase OTU1 [K13719; EC 3.1.2.-]
- 121368282: ubiquitin fusion degradation protein 1 [K14016]
- 121368361: Derlin-2/3 [K13989]
- 121369060: B-cell receptor-associated protein 31-like isoform X1 [K14009]
- 121369080: protein transport protein Sec61 subunit alpha [K10956]
- 121369223: endoplasmin-like [K09487]
- 121369250: UBX domain-containing protein 6 [K14011]
- 121369336: E3 ubiquitin-protein ligase RNF185-like [K10666; EC 2.3.2.27]
- 121370189: E3 ubiquitin-protein ligase parkin-like [K04556; EC 2.3.2.31]
- 121370496: translocation protein SEC63 homolog [K09540]
- 121370672: E3 ubiquitin-protein ligase synoviolin B-like isoform X1 [K10601; EC 2.3.2.27]
- 121370825: mitogen-activated protein kinase kinase kinase 15-like isoform X1 [K04426; EC 2.7.11.25]
- 121370842: ubiquitin-conjugating enzyme E2 J1-like [K10578; EC 2.3.2.23]
- 121370895: heat shock protein HSP 90-beta-like [K04079]
- 121371032: small VCP/p97-interacting protein [K14014]
- 121371049: UBX domain-containing protein 1/4 [K24348]
- 121371062: neutral alpha-glucosidase AB-like isoform X1 [K05546; EC 3.2.1.207]
- 121371155: SEL1 protein [K14026]
- 121371293: ERO1-like protein beta [K10976; EC 1.8.4.-]
- 121371308: ataxin-3-like [K11863; EC 3.4.22.-]
- 121371441: protein transport protein Sec23A-like isoform X1 [K14006]
- 121371483: alpha-crystallin B chain-like [K09542]
- 121371484: alpha-crystallin A chain-like [K09542]
- 121371485: alpha-crystallin B chain-like [K09542]
- 121371637: endoplasmic reticulum lectin 1 [K14008]
- 121371744: ribosome-binding protein 1 [K14000]
- 121371758: membrane-bound transcription factor site-2 protease-like isoform X1 [K07765; EC 3.4.24.85]
- 121372114: bcl-2 homologous antagonist/killer-like [K14021]
- 121372426: transmembrane protein 258 [K26502]
- 121372559: mannosyl-oligosaccharide 1,2-alpha-mannosidase IA-like [K01230; EC 3.2.1.113]
- 121372954: protein ERGIC-53-like [K10080]
- 121373191: dnaJ homolog subfamily A member 1-like [K09502]
- 121373930: transitional endoplasmic reticulum ATPase isoform X1 [K13525]
- 121373966: DnaJ homolog subfamily B member 1 [K09507]
- 121374185: heat shock protein 70 A1-like isoform X1 [K03283]
- 121374263: dolichyl-diphosphooligosaccharide---protein glycosyltransferase subunit MAGT1/TUSC3 [K19478]
- 121374307: heat shock protein 68-like [K03283]
- 121374308: heat shock protein 68-like [K03283]
- 121374339: heat shock protein 68-like [K03283]
- 121375038: prolactin regulatory element-binding protein-like [K14003]
- 121375063: UV excision repair protein RAD23 homolog A-like isoform X1 [K10839]
- 121375069: calreticulin [K08057]
- 121375143: calnexin-like isoform X1 [K08054]
- 121375196: eukaryotic translation initiation factor 2 subunit 1-like [K03237]
- 121375242: E3 ubiquitin-protein ligase RBX1 [K03868; EC 2.3.2.32]
- 121375284: DnaJ homolog subfamily B member 1 [K09507]
- 121375285: BCL2-associated athanogene 2 [K09556]
- 121375461: alpha-crystallin B chain-like [K09542]
- 121375561: protein kinase C substrate 80K-H [K08288]
- 121376192: phospholipase A-2-activating protein [K14018]
- 121376456: UDP-glucose:glycoprotein glucosyltransferase [K11718; EC 2.4.1.-]
- 121376850: dolichyl-diphosphooligosaccharide--protein glycosyltransferase subunit STT3A [K07151; EC 2.4.99.18]
- 121376907: protein disulfide-isomerase A6 homolog [K09584; EC 5.3.4.1]
- 121377524: dolichyl-diphosphooligosaccharide---protein glycosyltransferase subunit 2 (ribophorin II) [K12667]
- 121377707: protein kinase C substrate 80K-H [K08288]
- 121377917: thioredoxin domain-containing protein 5-like [K13984; EC 5.3.4.1]
- 121378152: translocating chain-associated membrane protein 1 [K14010]
- 121378247: nuclear protein localization protein 4 [K14015]
- 121378252: ubiquitin-conjugating enzyme E2-16 kDa-like [K06689; EC 2.3.2.23]
- 121378299: cyclic AMP-dependent transcription factor ATF-5-like [K04374]
- 121378580: E3 ubiquitin-protein ligase CHIP-like [K09561; EC 2.3.2.27]
- 121378759: serine/threonine-protein kinase/endoribonuclease IRE1-like [K08852; EC 2.7.11.1, 3.1.26.-]
- 121378777: protein transport protein Sec24A-like isoform X1 [K14007]
- 121378785: protein transport protein Sec31A-like isoform X1 [K14005]
- 121378924: ubiquitin-conjugating enzyme E2-17 kDa-like [K06689; EC 2.3.2.23]
- 121379336: DnaJ homolog subfamily B member 12 [K09518]
- 121379342: protein disulfide-isomerase-like [K09580; EC 5.3.4.1]
- 121379754: peptide-N(4)-(N-acetyl-beta- glucosaminyl)asparagine amidase-like isoform X1 [K01456; EC 3.5.1.52]
- 121379756: calpain-8-like [K03853; EC 3.4.22.53]
- 121379956: ubiquitin-conjugating enzyme E2-17 kDa [K06689; EC 2.3.2.23]
- 121379983: stress-activated protein kinase JNK-like isoform X1 [K04440; EC 2.7.11.24]
- 121380009: GTP-binding protein SAR1-like [K07953; EC 3.6.5.-]
- 121380020: protein transport protein Sec24C-like [K14007]
- 121380418: S-phase kinase-associated protein 1 [K03094]
- 121380597: apoptosis regulator BAX-like [K02159]
- 121380664: protein disulfide-isomerase A4-like [K09582; EC 5.3.4.1]
- 121380690: hsp70-interacting protein [K09562]
- 121380904: NSFL1 cofactor p47-like [K14012]
- 121381103: ER degradation enhancer, mannosidase alpha-like 2 [K10085]
- 121381128: dolichyl-diphosphooligosaccharide--protein glycosyltransferase subunit KCP2 [K28202]
- 121381146: wolfamin [K14020]
- 121381326: DnaJ homolog subfamily C member 1 [K09521]
- 121381428: DnaJ homolog subfamily C member 5 [K09525]
- 121381496: calpain-1 catalytic subunit-like [K01367; EC 3.4.22.52]
- 121382406: ubiquilin-1-like [K04523]
- 121382546: oligosaccharyltransferase complex subunit OSTC [K26501]
- 121382590: cyclic AMP-dependent transcription factor ATF-6 beta-like [K09049]
- 121382653: endoplasmic reticulum chaperone BiP-like [K09490; EC 5.6.1.10]
- 121382914: endoplasmic reticulum chaperone BiP-like [K09490; EC 5.6.1.10]
- 121383132: dual specificity mitogen-activated protein kinase kinase 7-like isoform X1 [K04431; EC 2.7.12.2]
- 121383161: ER degradation enhancer, mannosidase alpha-like 3 [K10086]
- 121383187: endoplasmic reticulum chaperone BiP-like [K09490; EC 5.6.1.10]
- 121383521: translocon-associated protein subunit beta-like [K13250]
- 121384018: endoplasmic reticulum mannosyl-oligosaccharide 1,2-alpha-mannosidase-like [K23741; EC 3.2.1.209]
- 121384125: LOW QUALITY PROTEIN: nucleotide exchange factor SIL1-like [K14001]
- 121384133: mannosyl-oligosaccharide glucosidase-like isoform X1 [K01228; EC 3.2.1.106]
- 121384543: eukaryotic translation initiation factor 2-alpha kinase 3-like [K08860; EC 2.7.11.1]
- 121384593: heat shock protein 70 A1-like [K03283]
- 121384699: TNF receptor-associated factor 2-like [K03173; EC 2.3.2.27]
- 121384712: protein disulfide-isomerase A3-like [K08056; EC 5.3.4.1]
- 121384762: vesicular integral-membrane protein VIP36-like [K10082]
- 121385006: dolichyl-diphosphooligosaccharide--protein glycosyltransferase subunit STT3B-like [K07151; EC 2.4.99.18]
- 121385023: UBX domain-containing protein 1/4 [K24348]
- 121385207: heat shock cognate 71 kDa protein-like [K03283]
- 121385321: protein OS-9 [K10088]
- 121385431: heat shock 70 kDa protein cognate 4 [K03283]
- 121385437: cullin-1-like [K03347]
- 121386152: calpain-8-like [K03853; EC 3.4.22.53]
- 121386313: calpain-9-like isoform X1 [K03853; EC 3.4.22.53]
- 121386383: selenoprotein S [K14025]
- 121386650: hypoxia up-regulated 1 [K09486]
- 121386736: uncharacterized protein LOC121386736 [K02159]
- 121386942: BAG family molecular chaperone regulator 1-like isoform X1 [K09555]
- 121387090: protein transport protein Sec61 subunit beta-like [K09481]
- 121387314: dnaJ homolog subfamily C member 10-like [K09530; EC 1.8.4.-]
- 121387556: ubiquitin-conjugating enzyme E2 G2-like [K04555; EC 2.3.2.23]
- 121387868: DnaJ homolog subfamily B member 11 [K09517]
- 121387987: dnaJ homolog subfamily A member 2-like [K09503]
- 121388026: E3 ubiquitin-protein ligase AMFR-like [K10636; EC 2.3.2.36]
- 121388561: E3 ubiquitin-protein ligase MARCHF6-like [K10661; EC 2.3.2.27]
- 121388567: dolichyl-diphosphooligosaccharide---protein glycosyltransferase subunit DAD1/OST2 [K12668]
- 121388802: translocon-associated protein subunit alpha-like [K13249]
- 121389311: Derlin-1 [K11519]
- 121389345: uncharacterized protein LOC121389345 [K09584; EC 5.3.4.1]
- 121389388: membrane-bound transcription factor site-1 protease-like [K08653; EC 3.4.21.112]
- 121390087: translocation protein SEC62-like [K12275]
- 121390134: dolichyl-diphosphooligosaccharide---protein glycosyltransferase subunit DDOST/WBP1 [K12670]
- 121390188: ER degradation enhancer, mannosidase alpha-like 1 [K10084]
- 121390226: ubiquitin-conjugating enzyme E2 J2-like [K04554; EC 2.3.2.23]
- 121390251: ubiquitin conjugation factor E4 B-like [K10597; EC 2.3.2.27]
- 121390729: translocon-associated protein subunit gamma-like [K13251]
- 121390900: protein disulfide-isomerase like 2-1-like [K09584; EC 5.3.4.1]
- 121391240: LOW QUALITY PROTEIN: dnaJ homolog subfamily A member 1-like [K09502]
- 121391370: ubiquitin-conjugating enzyme E2 G1-like [K10575; EC 2.3.2.23]
- 121391433: ERO1-like protein beta [K10976; EC 1.8.4.-]
- 121391605: LOW QUALITY PROTEIN: calnexin-like [K08054]
- 121391818: LOW QUALITY PROTEIN: membrane-bound transcription factor site-2 protease-like [K07765; EC 3.4.24.85]
- 121392375: E3 ubiquitin-protein ligase CHIP-like [K09561; EC 2.3.2.27]
- 121392738: LOW QUALITY PROTEIN: mannosyl-oligosaccharide glucosidase GCS1-like [K01228; EC 3.2.1.106]

## Compounds on the reference map, across all species
Calcium cation; (Glc)3 (GlcNAc)2 (Man)9 (Asn)1; (Glc)1 (GlcNAc)2 (Man)9 (Asn)1; (GlcNAc)2 (Man)9 (Asn)1; (GlcNAc)2 (Man)5 (Asn)1; (GlcNAc)2 (Man)8 (Asn)1

## Related pathways
- N-Glycan biosynthesis; Proteasome; Protein export
